# Biosynthesis of unsaturated fatty acids - Gloeocapsa sp. PCC 7428
KEGG pathway glp01040
Organism: Gloeocapsa sp. PCC 7428 (Prokaryotes > Bacteria > Cyanobacteriota > Gloeocapsa)
Genes are placed on KEGG's reference pathway by orthology. The organism may not use every step.
Class: Metabolism > Lipid metabolism

Reactions
* Stearoyl-CoA => Oleoyl-CoA. Stearoyl-CoA + 2 Ferrocytochrome b5 + Oxygen + 2 H+ <=> Oleoyl-CoA + 2 Ferricytochrome b5 + 2 H2O (R02222, EC 1.14.19.1). Catalysed by stearoyl-CoA desaturase (Delta-9 desaturase): Glo7428_1169.
* Palmitoyl-CoA => Palmitoleoyl-CoA. Palmitoyl-CoA + 2 Ferrocytochrome b5 + Oxygen + 2 H+ <=> Palmitoleoyl-CoA + 2 Ferricytochrome b5 + 2 H2O (R12173, EC 1.14.19.1). Catalysed by stearoyl-CoA desaturase (Delta-9 desaturase): Glo7428_1169.
